Organism: Physcomitrium patens
Source: MapMan bin assignment (PLAZA 5.0)

Genes assigned to this bin (5):
- Pp3c12_15100
- LOC112279532 (uncharacterized LOC112279532)
- LOC112290707 (uncharacterized LOC112290707)
- LOC112276811 (uncharacterized LOC112276811)
- LOC112281796 (uncharacterized LOC112281796)

MapMan bin: Protein biosynthesis > translation initiation > Pre-Initiation Complex (PIC) module > eIF3 mRNA-to-PIC binding complex > component eIF3j
Identifier: 17.4.1.3.10
Parent bin: Protein biosynthesis > translation initiation > Pre-Initiation Complex (PIC) module > eIF3 mRNA-to-PIC binding complex
